Glyoxylate cycle in Paenarthrobacter aurescens TC1

Class: Carbohydrate metabolism. Proteins placed by automatic annotation (unreviewed entries).

Sub-pathway: (S)-malate from isocitrate
Step 2 of 2: malate synthase (EC 2.3.3.9). Genes: aceB (AAur_0721, A1R2R1), aceB (AAur_3407, A1RA40)
  glyoxylate + acetyl-CoA + H2O = (S)-malate + CoA + H(+) [RHEA:18181]
